# Glycine, serine and threonine metabolism - Candidatus Phytoplasma asiaticum
KEGG pathway pphy00260
Organism: Candidatus Phytoplasma asiaticum (Prokaryotes > Bacteria > Mycoplasmatota > Phytoplasma)
Projected from a reference pathway through KEGG orthologs, so not all of it need apply to this organism.
Only part of this genome's gene assignments is listed here.
Class: Metabolism > Amino acid metabolism

Reactions
  Dihydrolipoylprotein => Lipoylprotein. Dihydrolipoylprotein + NAD+ <=> Lipoylprotein + NADH + H+ (R03815, EC 1.8.1.4). Catalysed by dihydrolipoyl dehydrogenase: lpdA (H7686_0002255).
